# Phenylpropanoid biosynthesis - Tripterygium wilfordii (thunder duke vine)
KEGG pathway twl00940
Organism: Tripterygium wilfordii (thunder duke vine) (Eukaryotes > Plants > Eudicots > Bittersweet family)
The steps and any description are KEGG's general ones. This genome's genes are matched to them by orthology.
Class: Metabolism > Biosynthesis of other secondary metabolites

Reactions
  L-Phenylalanine => trans-Cinnamate. L-Phenylalanine <=> trans-Cinnamate + Ammonia (R00697, EC 4.3.1.24). Catalysed by phenylalanine ammonia-lyase: 120005523.
  p-Coumaroyl-CoA => 4-Coumaroylshikimate. p-Coumaroyl-CoA + Shikimate <=> CoA + 4-Coumaroylshikimate (R02416, EC 2.3.1.133). Catalysed by shikimate O-hydroxycinnamoyltransferase: 119991898, 119993055, 119996582, 120008006.
  4-Coumaroylshikimate => 5-O-Caffeoylshikimic acid. 4-Coumaroylshikimate + [Reduced NADPH---hemoprotein reductase] + Oxygen <=> 5-O-Caffeoylshikimic acid + [Oxidized NADPH---hemoprotein reductase] + H2O (R06582, EC 1.14.14.96). Catalysed by 5-O-(4-coumaroyl)-D-quinate 3'-monooxygenase: 119992803.
  5-O-Caffeoylshikimic acid => Caffeoyl-CoA. 5-O-Caffeoylshikimic acid + CoA <=> Caffeoyl-CoA + Shikimate (R07433, EC 2.3.1.133). Catalysed by shikimate O-hydroxycinnamoyltransferase: 119991898, 119993055, 119996582, 120008006.
  Coniferyl aldehyde => 5-Hydroxyconiferaldehyde. Coniferyl aldehyde + NADPH + H+ + Oxygen <=> 5-Hydroxyconiferaldehyde + NADP+ + H2O (R06572, EC 1.14.13.-). Catalysed by ferulate-5-hydroxylase: 120014785.
  5-Hydroxyconiferaldehyde => Sinapoyl aldehyde. 5-Hydroxyconiferaldehyde + S-Adenosyl-L-methionine <=> Sinapoyl aldehyde + S-Adenosyl-L-homocysteine (R06576, EC 2.1.1.68). Catalysed by caffeic acid 3-O-methyltransferase / acetylserotonin O-methyltransferase / flavone 3'-O-methyltransferase: 119980326, 119991969, 119993419.
  p-Coumaroyl-CoA => p-Coumaroyl quinic acid. p-Coumaroyl-CoA + Quinate <=> CoA + p-Coumaroyl quinic acid (R07432, EC 2.3.1.133). Catalysed by shikimate O-hydroxycinnamoyltransferase: 119991898, 119993055, 119996582, 120008006.
  p-Coumaroyl quinic acid => Chlorogenate. p-Coumaroyl quinic acid + [Reduced NADPH---hemoprotein reductase] + Oxygen <=> Chlorogenate + [Oxidized NADPH---hemoprotein reductase] + H2O (R04342, EC 1.14.14.96). Catalysed by 5-O-(4-coumaroyl)-D-quinate 3'-monooxygenase: 119992803.
  Chlorogenate => Caffeoyl-CoA. Caffeoyl-CoA + Quinate <=> CoA + Chlorogenate (R01945, EC 2.3.1.133). Catalysed by shikimate O-hydroxycinnamoyltransferase: 119991898, 119993055, 119996582, 120008006.
  Caffeyl alcohol => Coniferyl alcohol. Caffeyl alcohol + S-Adenosyl-L-methionine <=> Coniferyl alcohol + S-Adenosyl-L-homocysteine (R06575, EC 2.1.1.68). Catalysed by caffeic acid 3-O-methyltransferase / acetylserotonin O-methyltransferase / flavone 3'-O-methyltransferase: 119980326, 119991969, 119993419.
  Coniferyl alcohol => Coniferin. UDP-glucose + Coniferyl alcohol <=> UDP + Coniferin (R02594, EC 2.4.1.111). Catalysed by coniferyl-alcohol glucosyltransferase: 120015697.
  Coniferyl alcohol <=> Guaiacyl lignin (R02596, EC 1.11.1.7). Catalysed by peroxidase: 119983158, 119987394, 119988787, 119991033, 119993778, 119995218, 119995262, 119995302, 119995303, 119995369, 119995409, 119995524, 119997124, 120000889, 120001024, 120001784, 120001942, 120002899, 120006251, 120008110, 120010354, 120012328, 120013096, 120013536, 120013537, 120013850, 120014565, 120015276, 120015441, 120017271; peroxiredoxin 6: 120015686.
  Coniferyl alcohol => 5-Hydroxyconiferyl alcohol. Coniferyl alcohol + NADPH + H+ + Oxygen <=> 5-Hydroxyconiferyl alcohol + NADP+ + H2O (R06573, EC 1.14.13.-). Catalysed by ferulate-5-hydroxylase: 120014785.
  5-Hydroxyconiferyl alcohol => Sinapyl alcohol. 5-Hydroxyconiferyl alcohol + S-Adenosyl-L-methionine <=> Sinapyl alcohol + S-Adenosyl-L-homocysteine (R06577, EC 2.1.1.68). Catalysed by caffeic acid 3-O-methyltransferase / acetylserotonin O-methyltransferase / flavone 3'-O-methyltransferase: 119980326, 119991969, 119993419.
  Sinapyl alcohol => Syringin. UDP-glucose + Sinapyl alcohol <=> UDP + Syringin (R03605, EC 2.4.1.111). Catalysed by coniferyl-alcohol glucosyltransferase: 120015697.
  Sinapyl alcohol <=> Syringyl lignin (R03919, EC 1.11.1.7). Catalysed by peroxidase: 119983158, 119987394, 119988787, 119991033, 119993778, 119995218, 119995262, 119995302, 119995303, 119995369, 119995409, 119995524, 119997124, 120000889, 120001024, 120001784, 120001942, 120002899, 120006251, 120008110, 120010354, 120012328, 120013096, 120013536, 120013537, 120013850, 120014565, 120015276, 120015441, 120017271; peroxiredoxin 6: 120015686.
  5-Hydroxyconiferyl alcohol <=> 5-Hydroxy-guaiacyl lignin (R07443, EC 1.11.1.7). Catalysed by peroxidase: 119983158, 119987394, 119988787, 119991033, 119993778, 119995218, 119995262, 119995302, 119995303, 119995369, 119995409, 119995524, 119997124, 120000889, 120001024, 120001784, 120001942, 120002899, 120006251, 120008110, 120010354, 120012328, 120013096, 120013536, 120013537, 120013850, 120014565, 120015276, 120015441, 120017271; peroxiredoxin 6: 120015686.
  Caffeic aldehyde => Coniferyl aldehyde. Caffeic aldehyde + S-Adenosyl-L-methionine <=> Coniferyl aldehyde + S-Adenosyl-L-homocysteine (R06574, EC 2.1.1.68). Catalysed by caffeic acid 3-O-methyltransferase / acetylserotonin O-methyltransferase / flavone 3'-O-methyltransferase: 119980326, 119991969, 119993419.
  Ferulate => 5-Hydroxyferulic acid. Ferulate + NADPH + H+ + Oxygen <=> 5-Hydroxyferulic acid + NADP+ + H2O (R07440, EC 1.14.13.-). Catalysed by ferulate-5-hydroxylase: 120014785.
  5-Hydroxyferulic acid => Sinapate. S-Adenosyl-L-methionine + 5-Hydroxyferulic acid <=> S-Adenosyl-L-homocysteine + Sinapate (R02379, EC 2.1.1.68). Catalysed by caffeic acid 3-O-methyltransferase / acetylserotonin O-methyltransferase / flavone 3'-O-methyltransferase: 119980326, 119991969, 119993419.
  Caffeate => Ferulate. S-Adenosyl-L-methionine + Caffeate <=> S-Adenosyl-L-homocysteine + Ferulate (R03366, EC 2.1.1.68). Catalysed by caffeic acid 3-O-methyltransferase / acetylserotonin O-methyltransferase / flavone 3'-O-methyltransferase: 119980326, 119991969, 119993419.
  4-Coumaryl alcohol => 4-Hydroxycinnamyl alcohol 4-D-glucoside. UDP-glucose + 4-Coumaryl alcohol <=> UDP + 4-Hydroxycinnamyl alcohol 4-D-glucoside (R04005, EC 2.4.1.111). Catalysed by coniferyl-alcohol glucosyltransferase: 120015697.
  4-Coumaryl alcohol <=> p-Hydroxyphenyl lignin (R04007, EC 1.11.1.7). Catalysed by peroxidase: 119983158, 119987394, 119988787, 119991033, 119993778, 119995218, 119995262, 119995302, 119995303, 119995369, 119995409, 119995524, 119997124, 120000889, 120001024, 120001784, 120001942, 120002899, 120006251, 120008110, 120010354, 120012328, 120013096, 120013536, 120013537, 120013850, 120014565, 120015276, 120015441, 120017271; peroxiredoxin 6: 120015686.
  5-O-Caffeoylshikimic acid => Caffeate. 5-O-Caffeoylshikimic acid + H2O <=> Caffeate + Shikimate (R10701, EC 3.1.1.-). Catalysed by caffeoylshikimate esterase: 119998243.

Modules complete in this genome
  Flavanone biosynthesis, phenylalanine => naringenin (M00137)
  Monolignol biosynthesis, phenylalanine/tyrosine => monolignol (M00039)
